Degradation of flavonoids - Cyanobacterium stanieri
KEGG pathway csn00946
Organism: Cyanobacterium stanieri (Prokaryotes > Bacteria > Cyanobacteriota > Cyanobacterium)
Projected from a reference pathway through KEGG orthologs, so not all of it need apply to this organism.
Class: Metabolism > Biosynthesis of other secondary metabolites

Flavonoids are polyphenolic compounds with the C6-C3-C6 skeleton structure. Natural flavonoids, including their O-glycoside and C-glycoside forms, are synthesized as plant secondary metabolites and thus ubiquitously found in foods of plant origin. Because of the potential health benefits of dietary flavonoids, there has been much interest in characterizing the involvement of gut microbiome and identifying key metabolites and their interactions. For example, equol metabolized from soy products is known to have estrogenic activity.

## Reactions
  Daidzin => Daidzein. Daidzin + H2O <=> Daidzein + beta-D-Glucose (R13051, EC 3.2.1.21). Catalysed by beta-glucosidase: Cyast_0331.
  Genistin => Genistein. Genistin + H2O <=> Genistein + beta-D-Glucose (R13052, EC 3.2.1.21). Catalysed by beta-glucosidase: Cyast_0331.
  Isoquercitrin => Quercetin. Isoquercitrin + H2O <=> Quercetin + beta-D-Glucose (R13065, EC 3.2.1.21). Catalysed by beta-glucosidase: Cyast_0331.
  Naringenin 7-O-beta-D-glucoside => Naringenin. Naringenin 7-O-beta-D-glucoside + H2O <=> Naringenin + beta-D-Glucose (R13081, EC 3.2.1.21). Catalysed by beta-glucosidase: Cyast_0331.
